Citrate cycle (TCA cycle) in unclassified Ruminococcaceae (metagenomic species pangenome msp_0462)
Subsystem of Gut microbiome atlas model msp_0462, a genome-scale metabolic model of unclassified Ruminococcaceae (metagenomic species pangenome msp_0462). It holds 3 reactions.
The model file names no subsystems; reactions are grouped by the subsystem or pathway that their identifiers have in BiGG, VMH, KEGG or MetaCyc, so a group may be only a fragment of its pathway.

1. Pyruvate:carbon-dioxide ligase (ADP-forming) (rxn00250), EC 6.4.1.1
   ATP + Pyruvate + H2CO3 ⇌ ADP + Phosphate + Oxaloacetate + H+  (cytosol)

2. (S)-Malate hydro-lyase (rxn00799), EC 4.2.1.2
   L-Malate ⇌ H2O + Fumarate  (cytosol)

3. Succinate:ubiquinone oxidoreductase (rxn06109), EC 1.3.5.1
   Succinate + Q ⇌ Fumarate + QH2  (cytosol)